Organism: Jiella endophytica. Proteins placed by automatic annotation (unreviewed entries).

Member: L-erythrulose-1-phosphate isomerase (EC 5.3.1.33). Genes: tpiA (E3C22_06770, A0A4Y8RQW7)
  L-erythrulose 1-phosphate = D-erythrulose 4-phosphate [RHEA:49588]

Pathway: erythritol degradation (carbohydrate metabolism) in Jiella endophytica.
